A KEGG organism pathway
Organism: Vagococcus coleopterorum (Prokaryotes > Bacteria > Bacilli > Vagococcus)
Projected from a reference pathway through KEGG orthologs, so not all of it need apply to this organism.
Only part of this genome's gene assignments is listed here.

Reaction sequence 1:
(1) Acetyl-CoA <=> Acetyl phosphate. Acetyl-CoA + Orthophosphate <=> CoA + Acetyl phosphate (R00230, EC 2.3.1.8). Catalysed by phosphate acetyltransferase: pta (G7081_02470).
(2) Acetyl phosphate <=> Acetate. ATP + Acetate <=> ADP + Acetyl phosphate (R00315, EC 2.7.2.1). Catalysed by acetate kinase: G7081_02925.

Further reactions:
  L-Alanine <=> Pyruvate. L-Alanine + NAD+ + H2O <=> Pyruvate + Ammonia + NADH + H+ (R00396, EC 1.4.1.1). Catalysed by alanine dehydrogenase: ald (G7081_05955).

The pathway described above: Taurine and hypotaurine metabolism - Vagococcus coleopterorum
KEGG pathway vah00430
Class: Metabolism > Metabolism of other amino acids

Modules complete in this genome:
  Phosphate acetyltransferase-acetate kinase pathway, acetyl-CoA => acetate (M00579)
